Glycolysis / Gluconeogenesis in Pyrococcus abyssi GE5
Subsystem of KBase model GCF_000195935.2, a genome-scale metabolic model of Pyrococcus abyssi GE5. It holds 14 reactions and 19 genes.
The model file names no subsystems; reactions are grouped by the subsystem or pathway that their identifiers have in BiGG, VMH, KEGG or MetaCyc, so a group may be only a fragment of its pathway.

- ATP + CoA + Acetate <-> ADP + Phosphate + Acetyl-CoA in the cytosol. Acetate:CoA ligase (ADP-forming) (EC 6.2.1.13), encoded by (PAB_RS01875 and PAB_RS06955 and PAB_RS03440) or (PAB_RS01605 and PAB_RS01870). KEGG R00229.
- ATP + Pyruvate <-> ADP + Phosphoenolpyruvate + H+ in the cytosol. ATP:pyruvate 2-O-phosphotransferase (EC 2.7.1.40), encoded by PAB_RS07585. KEGG R00200.
- 2-Phospho-D-glycerate <-> H2O + Phosphoenolpyruvate in the cytosol. 2-phospho-D-glycerate hydro-lyase (phosphoenolpyruvate-forming) (EC 4.2.1.11), encoded by PAB_RS02865 and PAB_RS09305. KEGG R00658.
- Oxaloacetate + GTP -> CO2 + GDP + Phosphoenolpyruvate in the cytosol. GTP:oxaloacetate carboxy-lyase (adding GTP;phosphoenolpyruvate-forming) (EC 4.1.1.32), encoded by PAB_RS08970. KEGG R00431.
- ADPglucose + glycogen(n-1) <-> ADP + Glycogen in the cytosol. glycogen synthase (ADPGlc) (EC 2.4.1.21), encoded by PAB_RS00440.
- 2-Phospho-D-glycerate <-> 3-Phosphoglycerate in the cytosol. 2-Phospho-D-glycerate 2,3-phosphomutase (EC 5.4.2.1, 5.4.2.11, 5.4.2.12), encoded by PAB_RS00280. KEGG R01518.
- H2O + Glyceraldehyde3-phosphate + Oxidizedferredoxin <-> 3 H+ + 3-Phosphoglycerate + Reducedferredoxin in the cytosol. D-glyceraldehyde-3-phosphate:ferredoxin oxidoreductase (EC 1.2.7.5, 1.2.7.6), encoded by PAB_RS08520. KEGG R07159.
- ATP + 3-Phosphoglycerate <-> ADP + 1,3-Bisphospho-D-glycerate in the cytosol. ATP:3-phospho-D-glycerate 1-phosphotransferase (EC 2.7.2.3), encoded by PAB_RS05515. KEGG R01512.
- NAD + Phosphate + Glyceraldehyde3-phosphate <-> NADH + H+ + 1,3-Bisphospho-D-glycerate in the cytosol. D-Glyceraldehyde-3-phosphate:NAD+ oxidoreductase(phosphorylating) (EC 1.2.1.12, 1.2.1.59), encoded by PAB_RS02040. KEGG R01061.
- H2O + 1,3-Bisphospho-D-glycerate -> Phosphate + H+ + 3-Phosphoglycerate in the cytosol. 3-Phospho-D-glyceroyl phosphate phosphohydrolase (EC 3.6.1.7), encoded by PAB_RS09005. KEGG R01515.
- NADPH + H+ + 1,3-Bisphospho-D-glycerate -> NADP + Phosphate + Glyceraldehyde3-phosphate in the cytosol. D-Glyceraldehyde-3-phosphate:NADP+ oxidoreductase(phosphorylating) (EC 1.2.1.13, 1.2.1.59), encoded by PAB_RS02040. KEGG R01063.
- Glyceraldehyde3-phosphate <-> Glycerone-phosphate in the cytosol. D-glyceraldehyde-3-phosphate aldose-ketose-isomerase (EC 5.3.1.1), encoded by PAB_RS09405. KEGG R01015.
- Pyruvate + TPP + H+ -> CO2 + 2-Hydroxyethyl-ThPP in the cytosol. pyruvate:thiamin diphosphate acetaldehydetransferase (decarboxylating) (EC 1.2.4.1, 2.2.1.6, 4.1.1.1), encoded by PAB_RS07230 and PAB_RS05505. KEGG R00014.
- Glucose-1-phosphate <-> D-glucose-6-phosphate in the cytosol. alpha-D-Glucose 1-phosphate 1,6-phosphomutase (EC 5.4.2.2, 5.4.2.5), encoded by PAB_RS06620. KEGG R08639.

Genes: PAB_RS01875, PAB_RS06955, PAB_RS03440, PAB_RS01605, PAB_RS01870, PAB_RS08520, PAB_RS07585, PAB_RS02040, PAB_RS08970, PAB_RS09405, PAB_RS00440, PAB_RS05515, PAB_RS00280, PAB_RS09005, PAB_RS07230, PAB_RS05505, PAB_RS02865, PAB_RS09305, PAB_RS06620